SERPIND1: predicted functional interactions
Reactome functional interaction network. Organism: Homo sapiens.

SERPIND1 has a predicted functional interaction (classifier score) with SERPINA10 (0.89), SERPINC1 (0.89).